AGORA2 Cronobacter sakazakii ES15: Pyrimidine synthesis
Organism: Cronobacter sakazakii ES15
23 reactions and 19 genes.

1. Carbamoyl-Phosphate Synthase (Glutamine-Hydrolysing), EC 6.3.5.5
   2 ATP + L-glutamine + H2O + Bicarbonate -> 2 ADP + Carbamoyl phosphate + L-glutamate + 2 H+ + phosphate  (cytosol)
   Genes: 1138308.5.3275_1.peg or 1138308.5.3276_4.peg

2. aspartate carbamoyltransferase, EC 2.1.3.2
   L-aspartate + Carbamoyl phosphate -> N-Carbamoyl-L-aspartate + H+ + phosphate  (cytosol)
   Genes: 1138308.5.3437_5.peg

3. Dihydroorotase, EC 3.5.2.3
   (S)-dihydroorotate + H2O <-> N-Carbamoyl-L-aspartate + H+  (cytosol)
   Genes: 1138308.5.2411_6.peg

4. CTP Synthase (Glutamine), EC 6.3.4.2
   ATP + L-glutamine + H2O + UTP -> ADP + CTP + L-glutamate + 2 H+ + phosphate  (cytosol)
   Genes: 1138308.5.2316_19.peg or 1138308.5.789_19.peg

5. dihydoorotic acid dehydrogenase (quinone8), EC 1.3.5.2
   (S)-dihydroorotate + Ubiquinone-8 -> Orotate + Ubiquinol-8  (cytosol)
   Genes: 1138308.5.2486_7.peg

6. Orotidine-5-phosphate pyrophosphate phosphoribosyltransferase, EC 2.4.2.10
   Orotate + 5-Phospho-alpha-D-ribose 1-diphosphate -> Orotidine 5-phosphate + Diphosphate  (cytosol)
   Genes: 1138308.5.63_13.peg

7. Orotidine-5-Phosphate Decarboxylase, EC 4.1.1.23
   H+ + Orotidine 5-phosphate -> CO2 + UMP  (cytosol)
   Genes: 1138308.5.1791_14.peg

8. dihydroorotic acid (menaquinone-8), EC 1.3.5.2
   (S)-dihydroorotate + Menaquinone 8 -> Menaquinol 8 + Orotate  (cytosol)
   Genes: 1138308.5.2486_7.peg

9. Uridine Kinase (ATP:Uridine), EC 2.7.1.213, 2.7.1.48
   ATP + Uridine -> ADP + H+ + UMP  (cytosol)
   Genes: ES15_RS07045 or udk [WP_004386755.1]

10. cytidine kinase (dCTP:Cytidine), EC 2.7.1.48
   Cytidine + dCTP -> CMP + dCDP + H+  (cytosol)
   Genes: ES15_RS07045

11. cytidine kinase (dUTP:Cytidine), EC 2.7.1.48
   Cytidine + dUTP -> CMP + dUDP + H+  (cytosol)
   Genes: ES15_RS07045

12. cytidine kinase (dATP:Cytidine), EC 2.7.1.48
   Cytidine + dATP -> CMP + dADP + H+  (cytosol)
   Genes: ES15_RS07045

13. cytidine kinase (dGTP:Cytidine), EC 2.7.1.48
   Cytidine + dGTP -> CMP + dGDP + H+  (cytosol)
   Genes: ES15_RS07045

14. cytidine kinase (dTTP:Cytidine), EC 2.7.1.48
   Cytidine + dTTP -> CMP + dTDP + H+  (cytosol)
   Genes: ES15_RS07045

15. uridine kinase (GTP:Uridine), EC 2.7.1.48
   GTP + Uridine -> GDP + H+ + UMP  (cytosol)
   Genes: ES15_RS07045 or udk [WP_004386755.1]

16. uridine kinase (ITP:Uridine), EC 2.7.1.48
   ITP(3-) + Uridine -> H+ + IDP(3-) + UMP  (cytosol)
   Genes: ES15_RS07045 or udk [WP_004386755.1]

17. uridine kinase (UTP:Uridine), EC 2.7.1.48
   Uridine + UTP -> H+ + UDP + UMP  (cytosol)
   Genes: ES15_RS07045

18. uridine kinase (dCTP:Uridine), EC 2.7.1.48
   dCTP + Uridine -> dCDP + H+ + UMP  (cytosol)
   Genes: ES15_RS07045

19. uridine kinase (dUTP:Uridine), EC 2.7.1.48
   dUTP + Uridine -> dUDP + H+ + UMP  (cytosol)
   Genes: ES15_RS07045

20. uridine kinase (dATP:Uridine), EC 2.7.1.48
   dATP + Uridine -> dADP + H+ + UMP  (cytosol)
   Genes: ES15_RS07045

21. uridine kinase (dGTP:Uridine), EC 2.7.1.48
   dGTP + Uridine -> dGDP + H+ + UMP  (cytosol)
   Genes: ES15_RS07045

22. uridine kinase (dTTP:Uridine), EC 2.7.1.48
   dTTP + Uridine -> dTDP + H+ + UMP  (cytosol)
   Genes: ES15_RS07045

23. yUMP synthetase, EC 4.2.1.70
   alpha-D-Ribose 5-phosphate + uracil <-> H2O + Pseudouridine 5-phosphate  (cytosol)
   Genes: (ES15_RS17570 and ES15_RS05855) or (ES15_RS06605 and ES15_RS04735 and ES15_RS11780 and ES15_RS12020 and ES15_RS09070 and ES15_RS16350)

Genes: 1138308.5.3437_5.peg, 1138308.5.3275_1.peg, 1138308.5.3276_4.peg, 1138308.5.2316_19.peg, 1138308.5.789_19.peg, 1138308.5.2486_7.peg, 1138308.5.2411_6.peg, 1138308.5.1791_14.peg, 1138308.5.63_13.peg, ES15_RS07045, udk, ES15_RS17570, ES15_RS05855, ES15_RS06605, ES15_RS04735, ES15_RS11780, ES15_RS12020, ES15_RS09070, ES15_RS16350